One subsystem of Gut microbiome atlas model msp_0979, a genome-scale metabolic model of unclassified Christensenellaceae-Catabacteriaceae (metagenomic species pangenome msp_0979): 11 reactions.
The model file names no subsystems; reactions are grouped by the subsystem or pathway that their identifiers have in BiGG, VMH, KEGG or MetaCyc, so a group may be only a fragment of its pathway.

- NADH + H+ + Glycerone -> NAD + Glycerol in the cytosol. Glycerol:NAD+ oxidoreductase (EC 1.1.1.6), no gene assigned.
- ATP + Glycerol -> ADP + Glycerol-3-phosphate in the cytosol. ATP:glycerol 3-phosphotransferase (EC 2.7.1.30), no gene assigned.
- Glycerol-3-phosphate + Acyl-CoA -> CoA + 1-Acyl-sn-glycerol 3-phosphate in the cytosol. acyl-CoA:sn-glycerol-3-phosphate 1-O-acyltransferase (EC 2.3.1.15), no gene assigned.
- 1-Acyl-sn-glycerol 3-phosphate + Acyl-CoA -> CoA + 1,2-diacyl-sn-glycerol 3-phosphate in the cytosol. 1-acylglycerol-3-phosphate O-acyltransferase (EC 2.3.1.51), no gene assigned.
- NADH + H+ + D-Glyceraldehyde -> NAD + Glycerol in the cytosol. Glycerol:NAD+ oxidoreductase (EC 1.1.1.1, 1.1.1.2, 1.1.1.21, 1.1.1.72), no gene assigned.
- NADPH + H+ + D-Glyceraldehyde -> NADP + Glycerol in the cytosol. Glycerol:NADP+ oxidoreductase (EC 1.1.1.1, 1.1.1.2, 1.1.1.21, 1.1.1.72), no gene assigned.
- ATP + 1,2-Diacyl-sn-glycerol -> ADP + 1,2-diacyl-sn-glycerol 3-phosphate in the cytosol. ATP:1,2-diacylglycerol 3-phosphotransferase (EC 2.7.1.107), no gene assigned.
- H2O + 1,2-Diacyl-sn-glycerol -> Carboxylic acid + H+ + Glyceride in the cytosol. 1,2-Diacyl-sn-glycerol acylhydrolase (EC 3.1.1.3, 3.1.1.79), no gene assigned.
- UDP-glucose + 1,2-Diacyl-sn-glycerol <-> UDP + Glcbeta1->3acyl2Gro in the cytosol. UDPglucose:1,2-diacylglycerol 3-D-glucosyltransferase (EC 2.4.1.157), no gene assigned.
- UDP-6-sulfoquinovose + 1,2-Diacyl-sn-glycerol <-> UDP + SQDG in the cytosol. UDP-sulfoquinovose:diacylglycerol alpha-D-sulfoquinovosyltransferase (EC 2.4.1.-), no gene assigned.
- H2O + DGDG -> Galactose + MGDG in the cytosol. Digalactosyl-diacylglycerol galactohydrolase (EC 3.2.1.22), no gene assigned.

Subsystem: Glycerolipid metabolism